Transport, Outer Membrane Porin in Loktanella tamlensis DSM 26879
Subsystem of EMBL GEMs Loktanella tamlensis DSM 26879, a genome-scale metabolic model of Loktanella tamlensis DSM 26879. It holds 75 reactions and 4 genes.
The model file names no subsystems; reactions are grouped by the subsystem or pathway that their identifiers have in BiGG, VMH, KEGG or MetaCyc, so a group may be only a fragment of its pathway.

- 2',3'-Cyclic AMP [extracellular space] <=> 2',3'-Cyclic AMP [periplasm]. 23cAMP transport via diffusion (extracellular to periplasm), no gene assigned.
- 2',3'-Cyclic CMP [extracellular space] <=> 2',3'-Cyclic CMP [periplasm]. 23cCMP transport via diffusion (extracellular to periplasm), no gene assigned.
- 2',3'-Cyclic GMP [extracellular space] <=> 2',3'-Cyclic GMP [periplasm]. 23cGMP transport via diffusion (extracellular to periplasm), no gene assigned.
- 2',3'-Cyclic UMP [extracellular space] <=> 2',3'-Cyclic UMP [periplasm]. 23cUMP transport via diffusion (extracellular to periplasm), no gene assigned.
- Acetate [extracellular space] <=> Acetate [periplasm]. Acetate transport via diffusion (extracellular to periplasm), encoded by WP_090195628.1 or WP_090201654.1.
- N-Acetyl-D-glucosamine(anhydrous)N-Acetylmuramic acid [extracellular space] <=> N-Acetyl-D-glucosamine(anhydrous)N-Acetylmuramic acid [periplasm]. GlcNAc-anhMurNAc transport via diffusion (extracellular to periplasm), no gene assigned.
- Arsenite [extracellular space] <=> Arsenite [periplasm]. Arsenite transport via diffusion (extracellular to periplasm), no gene assigned.
- L-Aspartate [extracellular space] <=> L-Aspartate [periplasm]. L-aspartate transport via diffusion (extracellular to periplasm), no gene assigned.
- Butanesulfonate [extracellular space] <=> Butanesulfonate [periplasm]. Butanesulfonate transport via diffusion (extracellular to periplasm), encoded by WP_090195628.1 or WP_090201654.1.
- Butyrate (n-C4:0) [extracellular space] <=> Butyrate (n-C4:0) [periplasm]. Butyrate transport via diffusion (extracellular to periplasm), encoded by WP_090195628.1 or WP_090201654.1.
- Calcium [extracellular space] <=> Calcium [periplasm]. Calcium (Ca+2) transport via diffusion (extracellular to periplasm) (EC 3.6.3.8), encoded by WP_090195628.1 or WP_090201654.1.
- Cadmium [extracellular space] <=> Cadmium [periplasm]. Cadmium (Cd+2) transport via diffusion (extracellular to periplasm), encoded by WP_090195628.1 or WP_090201654.1.
- Chloride [extracellular space] <=> Chloride [periplasm]. Chloride (Cl-1) transport via diffusion (extracellular to periplasm), encoded by WP_090195628.1 or WP_090201654.1.
- CO2 [extracellular space] <=> CO2 [periplasm]. CO2 transport via diffusion (extracellular to periplasm), encoded by WP_090195628.1 or WP_090201654.1.
- Co2+ [extracellular space] <=> Co2+ [periplasm]. Cobalt (Co+2) transport via diffusion (extracellular to periplasm), encoded by WP_090195628.1 or WP_090201654.1.
- Cu2+ [extracellular space] <=> Cu2+ [periplasm]. Copper (Cu+2) transport via diffusion (extracellular to periplasm), encoded by WP_090195628.1 or WP_090201654.1.
- Cu+ [extracellular space] <=> Cu+ [periplasm]. Copper (Cu+1) transport via diffusion (extracellular to periplasm), encoded by WP_090195628.1 or WP_090201654.1.
- L-Cysteine [extracellular space] <=> L-Cysteine [periplasm]. L-cysteine transport via diffusion (extracellular to periplasm), no gene assigned.
- Cytidine [extracellular space] <=> Cytidine [periplasm]. Cytidine transport via diffusion (extracellular to periplasm), no gene assigned.
- D Arabinose [extracellular space] <=> D Arabinose [periplasm]. D-arabinose transport via diffusion (extracellular to periplasm), encoded by WP_090199334.1.
- Ethanesulfonate [extracellular space] <=> Ethanesulfonate [periplasm]. Ethanesulfonate transport via diffusion (extracellular to periplasm), encoded by WP_090195628.1 or WP_090201654.1.
- Ethanol [extracellular space] <=> Ethanol [periplasm]. Ethanol transport via diffusion (extracellular to periplasm), encoded by WP_090195628.1 or WP_090201654.1.
- Fe2+ [extracellular space] <=> Fe2+ [periplasm]. Iron (II) transport via diffusion (extracellular to periplasm), encoded by WP_090195628.1 or WP_090201654.1.
- Fe3+ [extracellular space] <=> Fe3+ [periplasm]. Iron (III) transport via diffusion (extracellular to periplasm), encoded by WP_090195628.1 or WP_090201654.1.
- Formamide [extracellular space] <=> Formamide [periplasm]. Formamide transport via diffusion extracellular to periplasm, no gene assigned.
- Formate [extracellular space] <=> Formate [periplasm]. Formate transport via diffusion (extracellular to periplasm), encoded by WP_090195628.1 or WP_090201654.1.
- Sn-Glycero-3-phosphocholine [extracellular space] <=> Sn-Glycero-3-phosphocholine [periplasm]. Glycero-3-phosphocholine transport via diffusion (extracellular to periplasm), no gene assigned.
- Sn-Glycero-3-phospho-1-inositol [extracellular space] <=> Sn-Glycero-3-phospho-1-inositol [periplasm]. Glycero-3-phospho-1-inositol transport via diffusion (extracellular to periplasm), no gene assigned.
- Glycerophosphoserine [extracellular space] <=> Glycerophosphoserine [periplasm]. Glycerophosphserine transport via diffusion (extracellular to periplasm), no gene assigned.
- D-Galacturonate [extracellular space] <=> D-Galacturonate [periplasm]. D-galacturonate transport via diffusion (extracellular to periplasm), encoded by WP_090195628.1 or WP_090201654.1.
- D-Glucose [extracellular space] <=> D-Glucose [periplasm]. Glucose transport via diffusion (extracellular to periplasm), no gene assigned.
- D-Glucuronate [extracellular space] <=> D-Glucuronate [periplasm]. D-glucuronat transport via diffusion (extracellular to periplasm), encoded by WP_090195628.1 or WP_090201654.1.
- Glycine betaine [extracellular space] <=> Glycine betaine [periplasm]. Glycine betaine transport via diffusion (extracellular to periplasm), no gene assigned.
- Glycerol 2-phosphate [extracellular space] <=> Glycerol 2-phosphate [periplasm]. Glycerol-2-phosphate transport via diffusion (extracellular to periplasm), no gene assigned.
- Glycerol [extracellular space] <=> Glycerol [periplasm]. Glycerol transport via diffusion (extracellular to periplasm), encoded by WP_090195628.1 or WP_090201654.1.
- Glycine [extracellular space] <=> Glycine [periplasm]. Glycine transport via diffusion (extracellular to periplasm), no gene assigned.
- Guanosine [extracellular space] <=> Guanosine [periplasm]. Guanosine transport via diffusion (extracellular to periplasm), no gene assigned.
- H2O [extracellular space] <=> H2O [periplasm]. H2O transport via diffusion (extracellular to periplasm), encoded by WP_090195586.1 or WP_090195628.1 or WP_090201654.1 (can also be spontaneous).
- Hydrogen sulfide [extracellular space] <=> Hydrogen sulfide [periplasm]. H2s transport via diffusion (extracellular to periplasm), no gene assigned.
- H2 [extracellular space] <=> H2 [periplasm]. Hydrogen transport via diffusion (extracellular to periplasm), encoded by WP_090195628.1 or WP_090201654.1.
- L-Histidine [extracellular space] <=> L-Histidine [periplasm]. L-histidine transport via diffusion (extracellular to periplasm), no gene assigned.
- H+ [extracellular space] <=> H+ [periplasm]. Proton transport via diffusion (extracellular to periplasm), encoded by WP_090195628.1 or WP_090201654.1.
- Hypoxanthine [extracellular space] <=> Hypoxanthine [periplasm]. Hypoxanthine transport via diffusion (extracellular to periplasm), encoded by WP_090195628.1 or WP_090201654.1.
- L-Isoleucine [extracellular space] <=> L-Isoleucine [periplasm]. L-isoleucine transport via diffusion (extracellular to periplasm), encoded by WP_090195628.1 or WP_090201654.1.
- Isethionic acid [extracellular space] <=> Isethionic acid [periplasm]. Isethionate transport via diffusion (extracellular to periplasm), encoded by WP_090195628.1 or WP_090201654.1.
- Potassium [extracellular space] <=> Potassium [periplasm]. Potassium transport via diffusion (extracellular to periplasm), encoded by WP_090195628.1 or WP_090201654.1.
- L-Leucine [extracellular space] <=> L-Leucine [periplasm]. L-leucine transport via diffusion (extracellular to periplasm), encoded by WP_090195628.1 or WP_090201654.1.
- L-Lysine [extracellular space] <=> L-Lysine [periplasm]. L-lysine transport via diffusion (extracellular to periplasm), encoded by WP_090195628.1 or WP_090201654.1.
- Methanol [extracellular space] <=> Methanol [periplasm]. Methanol transport via diffusion (extracellular to periplasm), encoded by WP_090195628.1 or WP_090201654.1.
- L-Methionine [extracellular space] <=> L-Methionine [periplasm]. L-methionine transport via diffusion (extracellular to periplasm), no gene assigned.
- Magnesium [extracellular space] <=> Magnesium [periplasm]. Magnesium (Mg+2) transport via diffusion (extracellular to periplasm), encoded by WP_090195628.1 or WP_090201654.1.
- Mn2+ [extracellular space] <=> Mn2+ [periplasm]. Manganese (Mn+2) transport via diffusion (extracellular to periplasm), encoded by WP_090195628.1 or WP_090201654.1.
- Molybdate [extracellular space] <=> Molybdate [periplasm]. Molybdate transport via diffusion (extracellular to periplasm), encoded by WP_090195628.1 or WP_090201654.1.
- Methanesulfonate [extracellular space] <=> Methanesulfonate [periplasm]. Methanesulfonate transport via diffusion (extracellular to periplasm), encoded by WP_090195628.1 or WP_090201654.1.
- Sodium [extracellular space] <=> Sodium [periplasm]. Sodium transport via diffusion (extracellular to periplasm), encoded by WP_090195628.1 or WP_090201654.1.
- Ammonium [extracellular space] <=> Ammonium [periplasm]. Ammonia transport via diffusion (extracellular to periplasm), encoded by WP_090195628.1 or WP_090201654.1 (can also be spontaneous).
- Nickel [extracellular space] <=> Nickel [periplasm]. Nickel transport via diffusion (extracellular to periplasm), encoded by WP_090195628.1 or WP_090201654.1.
- Nitrite [extracellular space] <=> Nitrite [periplasm]. Nitrite transport via diffusion (extracellular to periplasm), encoded by WP_090195628.1 or WP_090201654.1.
- Nitrate [extracellular space] <=> Nitrate [periplasm]. Nitrate transport via diffusion (extracellular to periplasm), encoded by WP_090195628.1 or WP_090201654.1.
- Phosphate [extracellular space] <=> Phosphate [periplasm]. Phosphate transport via diffusion (extracellular to periplasm), encoded by WP_090195628.1 or WP_090201654.1.
- Propionate (n-C3:0) [extracellular space] <=> Propionate (n-C3:0) [periplasm]. Propionate transport via diffusion, encoded by WP_090195628.1 or WP_090201654.1.
- L-Prolinylglycine [extracellular space] <=> L-Prolinylglycine [periplasm]. L-Prolinylglycine transport via diffusion (extracellular to periplasm), no gene assigned.
- Putrescine [extracellular space] <=> Putrescine [periplasm]. Putrescine transport via diffusion (extracellular to periplasm), no gene assigned.
- Pyruvate [extracellular space] <=> Pyruvate [periplasm]. Pyruvate transport via diffusion (extracellular to periplasm), encoded by WP_090195628.1 or WP_090201654.1.
- D-Ribose [extracellular space] <=> D-Ribose [periplasm]. Ribose transport via diffusion (extracellular to periplasm), no gene assigned.
- Sulfite [extracellular space] <=> Sulfite [periplasm]. Sulfite transport via diffusion (extracellular to periplasm), encoded by WP_090195628.1 or WP_090201654.1.
- Sulfate [extracellular space] <=> Sulfate [periplasm]. Sulfate transport via diffusion (extracellular to periplasm), encoded by WP_090195628.1 or WP_090201654.1.
- Sulfoacetate [extracellular space] <=> Sulfoacetate [periplasm]. Sulfoaceate transport via diffusion (extracellular to periplasm), encoded by WP_090195628.1 or WP_090201654.1.
- Taurine [extracellular space] <=> Taurine [periplasm]. Taurine transport via diffusion (extracellular to periplasm), encoded by WP_090195628.1 or WP_090201654.1.
- L-Threonine [extracellular space] <=> L-Threonine [periplasm]. L-threonine transport via diffusion (extracellular to periplasm), no gene assigned.
- Thiosulfate [extracellular space] <=> Thiosulfate [periplasm]. Thiosulfate transport via diffusion (extracellular to periplasm), encoded by WP_090195628.1 or WP_090201654.1.
- Urea [extracellular space] <=> Urea [periplasm]. Urea transport via diffusion (extracellular to periplasm), no gene assigned.
- L-Valine [extracellular space] <=> L-Valine [periplasm]. L-valine transport via diffusion (extracellular to periplasm), encoded by WP_090195628.1 or WP_090201654.1.
- D-Xylose [extracellular space] <=> D-Xylose [periplasm]. D-xylose transport via diffusion (extracellular to periplasm), no gene assigned.
- Zinc [extracellular space] <=> Zinc [periplasm]. Zinc (Zn+2) transport via diffusion (extracellular to periplasm), encoded by WP_090195628.1 or WP_090201654.1.

Genes: WP_090195628.1, WP_090201654.1, WP_090199334.1, WP_090195586.1